Pathway: Viral life cycle - HIV-1 - Stutzerimonas zhaodongensis
KEGG pathway pzd03250
Organism: Stutzerimonas zhaodongensis (Prokaryotes > Bacteria > other Gammaproteobacteria > Stutzerimonas)
Derived from the reference map by orthology, which does not show that the pathway is active here.
Class: Genetic Information Processing > Information processing in viruses

Genes
* KQ248_10820: peptidylprolyl isomerase [K03767; EC 5.2.1.8]
